L-phenylalanine biosynthesis in Marinomonas spartinae

Class: Amino-acid biosynthesis. Proteins placed by automatic annotation (unreviewed entries).

Sub-pathway: phenylpyruvate from prephenate
Step 1 of 1: prephenate dehydratase (EC 4.2.1.51). Genes: pheA_2 (MSP8886_01994, A0A1A8TGB4)
  prephenate + H(+) = 3-phenylpyruvate + CO2 + H2O [RHEA:21648]
Step 1 of 1: prephenate dehydratase (EC 4.2.1.51); chorismate mutase (EC 5.4.99.5). Genes: pheA_3 (MSP8886_02134, A0A1A8TET0)
  prephenate + H(+) = 3-phenylpyruvate + CO2 + H2O [RHEA:21648]
  chorismate = prephenate [RHEA:13897]
